Protoporphyrin-IX biosynthesis in Streptomyces noursei

Class: Porphyrin-containing compound metabolism. Proteins placed by automatic annotation (unreviewed entries).

Sub-pathway: 5-aminolevulinate from L-glutamyl-tRNA(Glu)
Step 1 of 2: glutamyl-tRNA reductase (EC 1.2.1.70). Genes: hemA (AOB60_42525, A0A2N8P6U0)
  (S)-4-amino-5-oxopentanoate + tRNA(Glu) + NADP(+) = L-glutamyl-tRNA(Glu) + NADPH + H(+) [RHEA:12344]
Step 2 of 2: glutamate-1-semialdehyde 2,1-aminomutase (EC 5.4.3.8). Genes: hemL (AOB60_42650, A0A2N8P6R1)
  (S)-4-amino-5-oxopentanoate = 5-aminolevulinate [RHEA:14265]

Sub-pathway: coproporphyrinogen-III from 5-aminolevulinate
Step 1 of 4: porphobilinogen synthase (EC 4.2.1.24). Genes: AOB60_42540 (A0A2N8P6Q6)
  2 5-aminolevulinate = porphobilinogen + 2 H2O + H(+) [RHEA:24064]
Step 4 of 4: uroporphyrinogen decarboxylase (EC 4.1.1.37). Genes: hemE (AOB60_30905, A0A2N8PBR3)
  uroporphyrinogen III + 4 H(+) = coproporphyrinogen III + 4 CO2 [RHEA:19865]
